3-deoxy-D-manno-octulosonate biosynthesis in Rufibacter immobilis

Class: Carbohydrate biosynthesis. Proteins placed by automatic annotation (unreviewed entries).

Sub-pathway: 3-deoxy-D-manno-octulosonate from D-ribulose 5-phosphate
Step 2 of 3: 3-deoxy-8-phosphooctulonate synthase (EC 2.5.1.55). Genes: kdsA (EFA69_18090, A0A3M9MR56)
  D-arabinose 5-phosphate + phosphoenolpyruvate + H2O = 3-deoxy-alpha-D-manno-2-octulosonate-8-phosphate + phosphate [RHEA:14053]
